Organism: Putridiphycobacter roseus. Proteins placed by automatic annotation (unreviewed entries).

Sub-pathway: chorismate from D-erythrose 4-phosphate and phosphoenolpyruvate
Step 3 of 7: 3-dehydroquinate dehydratase (EC 4.2.1.10). Genes: aroQ (DNU06_14780, A0A2W1MZR2)
  3-dehydroquinate = 3-dehydroshikimate + H2O [RHEA:21096]
Step 3 of 7: 3-dehydroquinate dehydratase (EC 4.2.1.10); shikimate kinase (EC 2.7.1.71). Genes: aroK (DNU06_16950, A0A2W1MU92)
  3-dehydroquinate = 3-dehydroshikimate + H2O [RHEA:21096]
  shikimate + ATP = 3-phosphoshikimate + ADP + H(+) [RHEA:13121]
Step 5 of 7: shikimate kinase (EC 2.7.1.71). Genes: aroK (DNU06_04840, A0A2W1N099)
  shikimate + ATP = 3-phosphoshikimate + ADP + H(+) [RHEA:13121]
Step 6 of 7: 3-phosphoshikimate 1-carboxyvinyltransferase (EC 2.5.1.19). Genes: aroA (DNU06_16955, A0A2W1MWY0), aroA (DNU06_16435, A0A2W1N9Q2)
  3-phosphoshikimate + phosphoenolpyruvate = 5-O-(1-carboxyvinyl)-3-phosphoshikimate + phosphate [RHEA:21256]
Step 7 of 7: chorismate synthase (EC 4.2.3.5). Genes: aroC (DNU06_16960, A0A2W1MYN1), aroC (DNU06_06505, A0A2W1N120)
  5-O-(1-carboxyvinyl)-3-phosphoshikimate = chorismate + phosphate [RHEA:21020]

Pathway: chorismate biosynthesis (metabolic intermediate biosynthesis) in Putridiphycobacter roseus.
